Sec pathway in Ketogulonicigenium vulgare Y25

Genome GCF_000164885.1 (Alphaproteobacteria); 7 of 9 orthologous groups present.

- SecA, Preprotein translocase subunit SecA (COG0653): EIO_RS13355 (WP_013385429.1, 920 aa)
- SecB, Preprotein translocase subunit SecB (COG1952): EIO_RS13615 (WP_013385481.1, 175 aa)
- SecE, Preprotein translocase subunit SecE (COG0690): EIO_RS12880 (WP_013385337.1, 66 aa)
- SecY, Preprotein translocase subunit SecY (COG0201): EIO_RS12705 (WP_014538007.1, 457 aa)
- Srp, Signal recognition particle GTPase Srp/Ffh (COG0541): EIO_RS00440 (WP_013382933.1, 501 aa)
- FtsY, Signal recognition particle GTPase FtsY (COG0552): EIO_RS05045 (WP_013383833.1, 317 aa)
- YidC, Membrane protein insertase Oxa1/YidC/SpoIIIJ (COG0706): EIO_RS12590 (WP_013385281.1, 612 aa)
Not found in this genome: SecG (COG1314), Oxa1 (COG1422)
